L-methionine biosynthesis via salvage pathway in Streptococcus merionis

Class: Amino-acid biosynthesis. Proteins placed by automatic annotation (unreviewed entries).

Sub-pathway: S-methyl-5-thio-alpha-D-ribose 1-phosphate from S-methyl-5'-thioadenosine (hydrolase route)
Step 1 of 2: adenosylhomocysteine nucleosidase (EC 3.2.2.9). Genes: mtnN (SAMEA4412692_00287, A0A239SMG3)
  5'-deoxyadenosine + H2O = 5-deoxy-D-ribose + adenine [RHEA:29859]
